A KEGG organism pathway
Organism: Lachnoclostridium sp. YL32 (Prokaryotes > Bacteria > Clostridia > Lachnoclostridium)
The steps and any description are KEGG's general ones. This genome's genes are matched to them by orthology.

Genes
  A4V08_12060: long-chain fatty acid--CoA ligase [K01897; EC 6.2.1.3]
  A4V08_31430: hypothetical protein [K01897; EC 6.2.1.3]
  A4V08_32960: hypothetical protein [K01897; EC 6.2.1.3]
  A4V08_06970: NADH pyrophosphatase [K03426; EC 3.6.1.22]
  A4V08_17550: isocitrate dehydrogenase [K00031; EC 1.1.1.42]
  A4V08_27180: superoxide dismutase [K04565; EC 1.15.1.1]

This pathway is Peroxisome - Lachnoclostridium sp. YL32.
KEGG pathway lacy04146
Class: Cellular Processes > Transport and catabolism

Peroxisomes are essential organelles that play a key role in redox signalling and lipid homeostasis. They contribute to many crucial metabolic processes such as fatty acid oxidation, biosynthesis of ether lipids and free radical detoxification. The biogenesis of peroxisomes starts with the early peroxins PEX3, PEX16 and PEX19 and proceeds via several steps. The import of membrane proteins into peroxisomes needs PEX19 for recognition, targeting and insertion via docking at PEX3. Matrix proteins in the cytosol are recognized by peroxisomal targeting signals (PTS) and transported to the docking complex at the peroxisomal membrane. Peroxisomes' deficiencies lead to severe and often fatal inherited peroxisomal disorders (PD). PDs are usually classified in two groups. The first group is disorders of peroxisome biogenesis which include Zellweger syndrome, and the second group is single peroxisomal enzyme deficiencies.
